Glycerophospholipid metabolism in Caballeronia choica

Class: Membrane lipid metabolism. Proteins placed by automatic annotation (unreviewed entries).

Member: glycerol-3-phosphate dehydrogenase [NAD(P)(+)] (EC 1.1.1.94); glycerol-3-phosphate dehydrogenase (NAD(+)) (EC 1.1.1.8). Genes: gpsA (AWB68_06782, A0A158KQU9)
  sn-glycerol 3-phosphate + NAD(+) = dihydroxyacetone phosphate + NADH + H(+) [RHEA:11092]
  sn-glycerol 3-phosphate + NADP(+) = dihydroxyacetone phosphate + NADPH + H(+) [RHEA:11096]
